Organism: Calamus simplicifolius
Source: MapMan bin assignment (PLAZA 5.0)

Genes assigned to this bin (2):
- CALSI_Maker00026021
- CALSI_Maker00015116

MapMan bin: Coenzyme metabolism > chlorophyll metabolism > chlorophyll biosynthesis > Mg-protoporphyrin IX O-methyltransferase (CHLM)
Identifier: 7.13.1.2
Parent bin: Coenzyme metabolism > chlorophyll metabolism > chlorophyll biosynthesis
